NAD(+) biosynthesis in Psychrobacter nivimaris

Class: Cofactor biosynthesis. Proteins placed by automatic annotation (unreviewed entries).

Sub-pathway: iminoaspartate from L-aspartate (oxidase route)
Step 1 of 1: L-aspartate oxidase (EC 1.4.3.16). Genes: FQV37_247 (A0A6N7C118)
  L-aspartate + O2 = iminosuccinate + H2O2 [RHEA:25876]

Sub-pathway: nicotinate D-ribonucleotide from nicotinate
Step 1 of 1: nicotinate phosphoribosyltransferase (EC 6.3.4.21). Genes: pncB (FQV37_1015, A0A6N7C2P3)
  5-phospho-alpha-D-ribose 1-diphosphate + nicotinate + ATP + H2O = nicotinate beta-D-ribonucleotide + ADP + phosphate + diphosphate [RHEA:36163]

Sub-pathway: quinolinate from iminoaspartate
Step 1 of 1: quinolinate synthase (EC 2.5.1.72). Genes: FQV37_248 (A0A6N7C2L8)
  iminosuccinate + dihydroxyacetone phosphate = quinolinate + phosphate + 2 H2O + H(+) [RHEA:25888]

Sub-pathway: nicotinate D-ribonucleotide from quinolinate
Step 1 of 1: nicotinate-nucleotide diphosphorylase (carboxylating) (EC 2.4.2.19). Genes: FQV37_251 (A0A6N7C2V5)
  nicotinate beta-D-ribonucleotide + CO2 + diphosphate = quinolinate + 5-phospho-alpha-D-ribose 1-diphosphate + 2 H(+) [RHEA:12733]

Sub-pathway: deamido-NAD(+) from nicotinate D-ribonucleotide
Step 1 of 1: nicotinate-nucleotide adenylyltransferase (EC 2.7.7.18). Genes: nadD (FQV37_2342, A0A6N7C4V3)
  nicotinate beta-D-ribonucleotide + ATP + H(+) = deamido-NAD(+) + diphosphate [RHEA:22860]

Sub-pathway: NAD(+) from deamido-NAD(+) (L-Gln route)
Step 1 of 1: NAD(+) synthase (glutamine-hydrolyzing) (EC 6.3.5.1). Genes: nadE (FQV37_2431, A0A6N7C368)
  deamido-NAD(+) + L-glutamine + ATP + H2O = L-glutamate + AMP + diphosphate + NAD(+) + H(+) [RHEA:24384]
